MapMan bin: Secondary metabolism > phenolics > p-coumaroyl-CoA biosynthesis > phenylalanine ammonia lyase activity > phenylalanine ammonia lyase (PAL)
Species: Trifolium pratense
Database: MapMan bin assignment (PLAZA 5.0)
Identifier: 9.2.1.1.1
Parent bin: Secondary metabolism > phenolics > p-coumaroyl-CoA biosynthesis > phenylalanine ammonia lyase activity

Genes assigned to this bin (8):
- TPR.G11622
- TPR.G16033
- TPR.G16058
- TPR.G16065
- TPR.G1967
- TPR.G35217
- TPR.G35895
- TPR.G9372
